Organism: Juglans regia
Source: PlantRegMap
Method: promoter scan with the factor's binding motif, no further support

Genes with the motif in their promoter (196):
WALNUT_00000028, WALNUT_00000324, WALNUT_00000555, WALNUT_00001012, WALNUT_00001024, WALNUT_00001048, WALNUT_00001134, WALNUT_00001301, WALNUT_00001518, WALNUT_00001583, WALNUT_00001784, WALNUT_00001872, WALNUT_00002057, WALNUT_00002350, WALNUT_00002384, WALNUT_00002404, WALNUT_00002417, WALNUT_00002594, WALNUT_00002780, WALNUT_00002827, WALNUT_00002928, WALNUT_00002943, WALNUT_00002952, WALNUT_00003175, WALNUT_00003266,
WALNUT_00003419, WALNUT_00003776, WALNUT_00003933, WALNUT_00004059, WALNUT_00004755, WALNUT_00004846, WALNUT_00005480, WALNUT_00005669, WALNUT_00005750, WALNUT_00006056, WALNUT_00006232, WALNUT_00006551, WALNUT_00007068, WALNUT_00007150, WALNUT_00007204, WALNUT_00007583, WALNUT_00007584, WALNUT_00007858, WALNUT_00007917, WALNUT_00007920, WALNUT_00008000, WALNUT_00008153, WALNUT_00008288, WALNUT_00008424, WALNUT_00008639,
WALNUT_00008694, WALNUT_00008882, WALNUT_00009350, WALNUT_00009363, WALNUT_00009397, WALNUT_00009851, WALNUT_00009920, WALNUT_00010102, WALNUT_00010136, WALNUT_00010237, WALNUT_00010276, WALNUT_00010588, WALNUT_00010589, WALNUT_00010596, WALNUT_00010734, WALNUT_00010871, WALNUT_00010988, WALNUT_00011109, WALNUT_00011116, WALNUT_00011226, WALNUT_00011335, WALNUT_00011698, WALNUT_00011865, WALNUT_00012137, WALNUT_00012372,
WALNUT_00012484, WALNUT_00012706, WALNUT_00012716, WALNUT_00012942, WALNUT_00012954, WALNUT_00013500, WALNUT_00013684, WALNUT_00013946, WALNUT_00014297, WALNUT_00014323, WALNUT_00014612, WALNUT_00014857, WALNUT_00014880, WALNUT_00014889, WALNUT_00014921, WALNUT_00014928, WALNUT_00015389, WALNUT_00015427, WALNUT_00016064, WALNUT_00016171, WALNUT_00016233, WALNUT_00016264, WALNUT_00016397, WALNUT_00017138, WALNUT_00017229,
WALNUT_00017271, WALNUT_00017276, WALNUT_00017411, WALNUT_00017612, WALNUT_00017803, WALNUT_00018036, WALNUT_00018050, WALNUT_00018065, WALNUT_00018129, WALNUT_00018240, WALNUT_00018453, WALNUT_00018469, WALNUT_00018631, WALNUT_00018737, WALNUT_00019054, WALNUT_00019123, WALNUT_00019236, WALNUT_00019393, WALNUT_00019398, WALNUT_00019548, WALNUT_00019643, WALNUT_00019647, WALNUT_00019864, WALNUT_00019882, WALNUT_00019934,
WALNUT_00019993, WALNUT_00020243, WALNUT_00020307, WALNUT_00020362, WALNUT_00020380, WALNUT_00020474, WALNUT_00020477, WALNUT_00020653, WALNUT_00020698, WALNUT_00020928, WALNUT_00020956, WALNUT_00021011, WALNUT_00021135, WALNUT_00021284, WALNUT_00021372, WALNUT_00021437, WALNUT_00021482, WALNUT_00021806, WALNUT_00021957, WALNUT_00022143, WALNUT_00022210, WALNUT_00022395, WALNUT_00022576, WALNUT_00022684, WALNUT_00022779,
WALNUT_00023035, WALNUT_00023270, WALNUT_00023628, WALNUT_00023808, WALNUT_00024047, WALNUT_00024485, WALNUT_00024486, WALNUT_00024790, WALNUT_00025173, WALNUT_00025683, WALNUT_00025883, WALNUT_00026315, WALNUT_00026748, WALNUT_00026820, WALNUT_00027145, WALNUT_00027385, WALNUT_00027482, WALNUT_00027665, WALNUT_00027726, WALNUT_00027905, WALNUT_00027947, WALNUT_00027989, WALNUT_00028139, WALNUT_00028208, WALNUT_00028984,
WALNUT_00029043, WALNUT_00029154, WALNUT_00029216, WALNUT_00029231, WALNUT_00029405, WALNUT_00029453, WALNUT_00029510, WALNUT_00029541, WALNUT_00029957, WALNUT_00030233, WALNUT_00030583, WALNUT_00030700, WALNUT_00030838, WALNUT_00030864, WALNUT_00031181, WALNUT_00031303, WALNUT_00031852, WALNUT_00032083, WALNUT_00032148, WALNUT_00032266, WALNUT_00032396

Regulon: WALNUT_00027827 targets
